Sucrose metabolism in Paenibacillus apii

Class: Glycan biosynthesis. Proteins placed by automatic annotation (unreviewed entries).

Other members. Genes: G5B47_05390 (A0A6M1PES4), G5B47_13675 (A0A6M1PLX4), G5B47_21250 (A0A6M1PRD1), G5B47_20020 (A0A6M1PRQ1)
